One subsystem of AGORA2 Acetobacterium wieringae DSM 1911, a genome-scale metabolic model of Acetobacterium wieringae DSM 1911, version 2.01: 4 reactions and 3 genes.

1. Dimethylallyltranstransferase, EC 2.5.1.1
   Dimethylallyl diphosphate + Isopentenyl diphosphate → Geranyl diphosphate + Diphosphate  (cytosol)
   Genes: unknown genes and ACWI_RS05930 and unknown gene

2. Geranyltranstransferase, EC 2.5.1.10
   Geranyl diphosphate + Isopentenyl diphosphate → Farnesyl diphosphate + Diphosphate  (cytosol)
   Genes: unknown genes and ACWI_RS05930 and unknown gene

3. Farnesyltranstransferase, EC 2.5.1.29
   Farnesyl diphosphate + Isopentenyl diphosphate → 2-trans,6-trans,10-trans-geranylgeranyl diphosphate(3-) + Diphosphate  (cytosol)
   Genes: ACWI_RS04235

4. Farnesyltranstransferase (Trans, Trans, Cis-Geranylgeranyl Diphosphate-Generating), EC 2.5.1.-
   Farnesyl diphosphate + Isopentenyl diphosphate → Diphosphate + trans,trans,cis-Geranylgeranyl diphosphate  (cytosol)
   Genes: ACWI_RS13010

Subsystem: Cholesterol metabolism